Tetrahydrofolate biosynthesis in Brachyspira suanatina

Class: Cofactor biosynthesis. Proteins placed by automatic annotation (unreviewed entries).

Other members. Genes: BRSU_0900 (A0A0G4K5I6)
